Sulfur metabolism in Natranaerovirga hydrolytica DSM 24176
Subsystem of AGORA2 Natranaerovirga hydrolytica DSM 24176, a genome-scale metabolic model of Natranaerovirga hydrolytica DSM 24176, version 2.01. It holds 4 reactions and 5 genes.
Reactions are grouped by the subsystem they have in other AGORA2 strains.

1. Sulfite reductase (ferredoxin), EC 1.8.7.1
   3 Oxidized ferredoxin + 3 H2O + Hydrogen sulfide <=> 3 Reduced ferredoxin + 2 H+ + Sulfite  (cytoplasm)
   Genes: Natranaerovirga_hydrolytica_DSM_24176__.RAST.CDS.2120

2. AMP,sulfite:(FAD) oxidoreductase, EC 1.8.99.2
   AMP + FAD + 2 H+ + Sulfite <=> 5-adenylyl sulfate(2-) + FADH2  (cytoplasm)
   Genes: Natranaerovirga_hydrolytica_DSM_24176__.RAST.CDS.2114 and unknown gene

3. Sulfate adenyltransferase, EC 2.7.7.4
   ATP + GTP + H2O + sulfate => 5-adenylyl sulfate(2-) + GDP + phosphate + Diphosphate  (cytoplasm)
   Genes: Natranaerovirga_hydrolytica_DSM_24176__.RAST.CDS.2111 and Natranaerovirga_hydrolytica_DSM_24176__.RAST.CDS.2112

4. Thioredoxin reductase (EC 1.8.1.9)
   H+ + NADPH + Oxidized thioredoxin <=> NADP+ + Reduced thioredoxin  (cytoplasm)
   Genes: Natranaerovirga_hydrolytica_DSM_24176__.RAST.CDS.2482